A KEGG organism pathway
Organism: Corynebacterium stationis (Prokaryotes > Bacteria > Actinomycetota > Corynebacterium)
Genes are placed on KEGG's reference pathway by orthology. The organism may not use every step.

Reactions:
  L-Leucine <=> 4-Methyl-2-oxopentanoate. L-Leucine + 2-Oxoglutarate <=> 4-Methyl-2-oxopentanoate + L-Glutamate (R01090, EC 2.6.1.42). Catalysed by branched-chain amino acid aminotransferase: CSTAT_04645.
  Enzyme N6-(dihydrolipoyl)lysine => Enzyme N6-(lipoyl)lysine. Enzyme N6-(dihydrolipoyl)lysine + NAD+ <=> Enzyme N6-(lipoyl)lysine + NADH + H+ (R07618, EC 1.8.1.4). Catalysed by dihydrolipoyl dehydrogenase: CSTAT_01800.
  Propanoyl-CoA => (S)-Methylmalonyl-CoA. ATP + Propanoyl-CoA + HCO3- <=> ADP + Orthophosphate + (S)-Methylmalonyl-CoA (R01859, EC 6.4.1.3). Catalysed by acetyl-CoA/propionyl-CoA/long-chain acyl-CoA carboxylase, biotin carboxylase, biotin carboxyl carrier protein: CSTAT_12255, CSTAT_03080; propionyl-CoA/long-chain acyl-CoA carboxylase carboxyl transferase subunit: CSTAT_03140, CSTAT_03145; acyl-CoA carboxylase epsilon subunit: CSTAT_03135.
  2-Methylbut-2-enoyl-CoA => (2S,3S)-3-Hydroxy-2-methylbutanoyl-CoA. (2S,3S)-3-Hydroxy-2-methylbutanoyl-CoA <=> 2-Methylbut-2-enoyl-CoA + H2O (R04204, EC 4.2.1.17). Catalysed by enoyl-CoA hydratase: CSTAT_03705.
  Acetyl-CoA <=> Acetoacetyl-CoA. 2 Acetyl-CoA <=> CoA + Acetoacetyl-CoA (R00238, EC 2.3.1.9). Catalysed by acetyl-CoA C-acetyltransferase: CSTAT_12735.
  2-Methylprop-2-enoyl-CoA => (S)-3-Hydroxyisobutyryl-CoA. 2-Methylprop-2-enoyl-CoA + H2O <=> (S)-3-Hydroxyisobutyryl-CoA (R04224, EC 4.2.1.17). Catalysed by enoyl-CoA hydratase: CSTAT_03705.
  (S)-3-Hydroxyisobutyrate <=> (S)-Methylmalonate semialdehyde. (S)-3-Hydroxyisobutyrate + NAD+ <=> (S)-Methylmalonate semialdehyde + NADH + H+ (R05066, EC 1.1.1.31). Catalysed by 3-hydroxyisobutyrate dehydrogenase: CSTAT_02015.
  (S)-Methylmalonate semialdehyde => Methylmalonate. (S)-Methylmalonate semialdehyde + NAD+ + H2O <=> Methylmalonate + NADH + H+ (R03869, EC 1.2.1.3). Catalysed by aldehyde dehydrogenase (NAD+): CSTAT_02745.
  3-Methylcrotonyl-CoA <=> 3-Hydroxyisovaleryl-CoA. 3-Hydroxyisovaleryl-CoA <=> 3-Methylcrotonyl-CoA + H2O (R04137, EC 4.2.1.17). Catalysed by enoyl-CoA hydratase: CSTAT_03705.
  Acetoacetate <=> Acetoacetyl-CoA. Succinyl-CoA + Acetoacetate <=> Succinate + Acetoacetyl-CoA (R00410, EC 2.8.3.5). Catalysed by 3-oxoacid CoA-transferase subunit A: CSTAT_12725; 3-oxoacid CoA-transferase subunit B: CSTAT_12720.
  L-Valine <=> 3-Methyl-2-oxobutanoic acid. L-Valine + 2-Oxoglutarate <=> 3-Methyl-2-oxobutanoic acid + L-Glutamate (R01214, EC 2.6.1.42). Catalysed by branched-chain amino acid aminotransferase: CSTAT_04645.
  2-Methyl-3-oxopropanoate => Propanoyl-CoA. 2-Methyl-3-oxopropanoate + CoA + NAD+ <=> Propanoyl-CoA + CO2 + NADH + H+ (R00922, EC 1.2.1.27). Catalysed by malonate-semialdehyde dehydrogenase (acetylating) / methylmalonate-semialdehyde dehydrogenase: CSTAT_03385.
  L-Isoleucine <=> (S)-3-Methyl-2-oxopentanoic acid. L-Isoleucine + 2-Oxoglutarate <=> (S)-3-Methyl-2-oxopentanoic acid + L-Glutamate (R02199, EC 2.6.1.42). Catalysed by branched-chain amino acid aminotransferase: CSTAT_04645.
  L-3-Aminoisobutanoate <=> (S)-Methylmalonate semialdehyde. L-3-Aminoisobutanoate + 2-Oxoglutarate <=> (S)-Methylmalonate semialdehyde + L-Glutamate (R04188, EC 2.6.1.22). Catalysed by 4-aminobutyrate aminotransferase / (S)-3-amino-2-methylpropionate transaminase / 5-aminovalerate transaminase: CSTAT_03615.

This pathway is Valine, leucine and isoleucine degradation - Corynebacterium stationis.
KEGG pathway csta00280
Class: Metabolism > Amino acid metabolism
